Target: PHF8
Organism: Homo sapiens
Evidence: text mining, prediction, high-throughput screens or automatic expansion of pathway diagrams; not curated as such by hand
Identifier: Q9UPP1
Protein name: Histone lysine demethylase PHF8

Text-mined or predicted regulation:
MBD2 (Methyl-CpG-binding domain protein 2) induces transcription of PHF8 [ExTRI; PMID 20531378]
Transcription factors without a cited paper, each regulates transcription of PHF8: CEBPA, CTCF, ETS1, FOS, FOXA1, HNF4A, STAT1, TFAP2C [PAZAR, DoRothEA confidence D]; ELF5, ETV4 [ReMap, DoRothEA confidence D]; ZNF592 [ARACNe-GTEx, ReMap, DoRothEA confidence C]